One subsystem of Photobacterium_phosphoreum_S48_bc43_testmultiplegenomes (TheMEMOLab/SalmonMicrobialGenomeAtlas_SMGA), a genome-scale metabolic model of Photobacterium phosphoreum: 12 reactions and 10 genes.
The model file names no subsystems; reactions are grouped by the subsystem or pathway that their identifiers have in BiGG, VMH, KEGG or MetaCyc, so a group may be only a fragment of its pathway.

reaction | equation | compartment | EC | gene rule | PMID
Acetyl CoA acetyl CoA C acetyltransferase | 2 Acetyl-CoA => Coenzyme A + Acetoacetyl-CoA | cytosol | 2.3.1.9 | Photobacterium_phosphoreum_S48_bc43__testmultiplegenomes.RAST.CDS.3783 or (Photobacterium_phosphoreum_S48_bc43__testmultiplegenomes.RAST.CDS.1087 or Photobacterium_phosphoreum_S48_bc43__testmultiplegenomes.RAST.CDS.1086 or Photobacterium_phosphoreum_S48_bc43__testmultiplegenomes.RAST.CDS.136 or Photobacterium_phosphoreum_S48_bc43__testmultiplegenomes.RAST.CDS.3783) | -
S 3 Hydroxybutanoyl CoA NAD plus oxidoreductase | Nicotinamide adenine dinucleotide + (S)-3-Hydroxybutanoyl-CoA <=> H+ + Nicotinamide adenine dinucleotide - reduced + Acetoacetyl-CoA | cytosol | 1.1.1.211, 1.1.1.35 | (Photobacterium_phosphoreum_S48_bc43__testmultiplegenomes.RAST.CDS.1089 or Photobacterium_phosphoreum_S48_bc43__testmultiplegenomes.RAST.CDS.1090 or Photobacterium_phosphoreum_S48_bc43__testmultiplegenomes.RAST.CDS.135 or Photobacterium_phosphoreum_S48_bc43__testmultiplegenomes.RAST.CDS.1088) or (Photobacterium_phosphoreum_S48_bc43__testmultiplegenomes.RAST.CDS.1088 or Photobacterium_phosphoreum_S48_bc43__testmultiplegenomes.RAST.CDS.135 or Photobacterium_phosphoreum_S48_bc43__testmultiplegenomes.RAST.CDS.1090 or Photobacterium_phosphoreum_S48_bc43__testmultiplegenomes.RAST.CDS.1089) | -
Palmitoyl CoA oxygen 2 oxidoreductase | H+ + Flavin adenine dinucleotide oxidized + Palmitoyl-CoA (n-C16:0CoA) <=> Flavin adenine dinucleotide reduced + Trans-Hexadec-2-enoyl-CoA | cytosol | 1.3.3.6, 1.3.8.9, 1.3.99.- | Photobacterium_phosphoreum_S48_bc43__testmultiplegenomes.RAST.CDS.1404 or Photobacterium_phosphoreum_S48_bc43__testmultiplegenomes.RAST.CDS.2857 | -
Glutaryl CoA acceptor 2 3 oxidoreductase decarboxylating | H+ + Flavin adenine dinucleotide oxidized + Glutaryl-CoA mitochondria => CO2 + Flavin adenine dinucleotide reduced + Crotonoyl-CoA | cytosol | 1.3.99.7 | Photobacterium_phosphoreum_S48_bc43__testmultiplegenomes.RAST.CDS.1404 | -
Butanoyl CoA oxygen 2 oxidoreductase | Flavin adenine dinucleotide reduced + Crotonoyl-CoA => H+ + Flavin adenine dinucleotide oxidized + Butanoyl-CoA | cytosol | 1.3.3.6, 1.3.8.1, 1.3.99.- | Photobacterium_phosphoreum_S48_bc43__testmultiplegenomes.RAST.CDS.1404 | -
S 3 Hydroxybutanoyl CoA hydro lyase | (S)-3-Hydroxybutanoyl-CoA => H2O + Crotonoyl-CoA | cytosol | 4.2.1.-, 4.2.1.17, 4.2.1.55 | Photobacterium_phosphoreum_S48_bc43__testmultiplegenomes.RAST.CDS.135 or Photobacterium_phosphoreum_S48_bc43__testmultiplegenomes.RAST.CDS.1088 or Photobacterium_phosphoreum_S48_bc43__testmultiplegenomes.RAST.CDS.1089 or Photobacterium_phosphoreum_S48_bc43__testmultiplegenomes.RAST.CDS.1090 | -
S 3 Hydroxybutanoyl CoA 3 epimerase | (S)-3-Hydroxybutanoyl-CoA <=> 3hbcoa_R | cytosol | 5.1.2.3 | Photobacterium_phosphoreum_S48_bc43__testmultiplegenomes.RAST.CDS.135 or Photobacterium_phosphoreum_S48_bc43__testmultiplegenomes.RAST.CDS.1088 or Photobacterium_phosphoreum_S48_bc43__testmultiplegenomes.RAST.CDS.1089 or Photobacterium_phosphoreum_S48_bc43__testmultiplegenomes.RAST.CDS.1090 | -
Octanoyl CoA oxygen 2 oxidoreductase | H+ + Flavin adenine dinucleotide oxidized + Octanoyl-CoA (n-C8:0CoA) <=> Flavin adenine dinucleotide reduced + Trans-Oct-2-enoyl-CoA | cytosol | 1.3.3.6, 1.3.99.-, 1.3.99.13 | Photobacterium_phosphoreum_S48_bc43__testmultiplegenomes.RAST.CDS.1404 or Photobacterium_phosphoreum_S48_bc43__testmultiplegenomes.RAST.CDS.2857 | -
Lauroyl CoA acceptor 2 3 oxidoreductase | H+ + Flavin adenine dinucleotide oxidized + Dodecanoyl-CoA (n-C12:0CoA) <=> Flavin adenine dinucleotide reduced + Trans-Dodec-2-enoyl-CoA | cytosol | 1.3.3.6, 1.3.99.-, 1.3.99.13 | Photobacterium_phosphoreum_S48_bc43__testmultiplegenomes.RAST.CDS.1404 | -
Tetradecanoyl CoA acceptor 2 3 oxidoreductase | H+ + Flavin adenine dinucleotide oxidized + Tetradecanoyl-CoA (n-C14:0CoA) <=> Flavin adenine dinucleotide reduced + Trans-Tetradec-2-enoyl-CoA | cytosol | 1.3.3.6, 1.3.99.-, 1.3.99.13 | Photobacterium_phosphoreum_S48_bc43__testmultiplegenomes.RAST.CDS.1404 or Photobacterium_phosphoreum_S48_bc43__testmultiplegenomes.RAST.CDS.2857 | -
Hexanoyl CoA acceptor 2 3 oxidoreductase | H+ + Flavin adenine dinucleotide oxidized + Hexanoyl-CoA (n-C6:0CoA) <=> Flavin adenine dinucleotide reduced + Trans-Hex-2-enoyl-CoA | cytosol | 1.3.3.6, 1.3.8.1, 1.3.99.- | Photobacterium_phosphoreum_S48_bc43__testmultiplegenomes.RAST.CDS.1404 or Photobacterium_phosphoreum_S48_bc43__testmultiplegenomes.RAST.CDS.2857 | -
Decanoyl CoA acceptor 2 3 oxidoreductase | H+ + Flavin adenine dinucleotide oxidized + Decanoyl-CoA (n-C10:0CoA) <=> Flavin adenine dinucleotide reduced + Trans-Dec-2-enoyl-CoA | cytosol | 1.3.3.6, 1.3.99.-, 1.3.99.13 | Photobacterium_phosphoreum_S48_bc43__testmultiplegenomes.RAST.CDS.1404 or Photobacterium_phosphoreum_S48_bc43__testmultiplegenomes.RAST.CDS.2857 | -

Genes: Photobacterium_phosphoreum_S48_bc43__testmultiplegenomes.RAST.CDS.3783, Photobacterium_phosphoreum_S48_bc43__testmultiplegenomes.RAST.CDS.1087, Photobacterium_phosphoreum_S48_bc43__testmultiplegenomes.RAST.CDS.1086, Photobacterium_phosphoreum_S48_bc43__testmultiplegenomes.RAST.CDS.136, Photobacterium_phosphoreum_S48_bc43__testmultiplegenomes.RAST.CDS.1404, Photobacterium_phosphoreum_S48_bc43__testmultiplegenomes.RAST.CDS.2857, Photobacterium_phosphoreum_S48_bc43__testmultiplegenomes.RAST.CDS.1089, Photobacterium_phosphoreum_S48_bc43__testmultiplegenomes.RAST.CDS.1090, Photobacterium_phosphoreum_S48_bc43__testmultiplegenomes.RAST.CDS.135, Photobacterium_phosphoreum_S48_bc43__testmultiplegenomes.RAST.CDS.1088

Subsystem: Fatty Acid Degradation